FAD biosynthesis in Leptospira idonii

Class: Cofactor biosynthesis. Proteins placed by automatic annotation (unreviewed entries).

Sub-pathway: FAD from FMN
Step 1 of 1: FAD synthase (EC 2.7.7.2); riboflavin kinase (EC 2.7.1.26). Genes: EHS15_17640 (A0A4R9LWL8)
  FMN + ATP + H(+) = FAD + diphosphate [RHEA:17237]
  riboflavin + ATP = FMN + ADP + H(+) [RHEA:14357]
